Glycine cleavage in Glaciihabitans INWT7

Genome GCF_014217685.1 (Actinomycetota); 5 of 5 orthologous groups present.

- GcvP1, Glycine cleavage system protein P (pyridoxal-binding), N-terminal domain (COG0403; EC 1.4.4.2): F1C58_RS12035 (WP_255461090.1, 963 aa)
  N(6)-[(R)-lipoyl]-L-lysyl-[glycine-cleavage complex H protein] + glycine + H(+) = N(6)-[(R)-S(8)-aminomethyldihydrolipoyl]-L-lysyl-[glycine-cleavage complex H protein] + CO2
- GcvP2, Glycine cleavage system protein P (pyridoxal-binding), C-terminal domain (COG1003; EC 1.4.4.2): F1C58_RS12035 (WP_255461090.1, 963 aa)
  N(6)-[(R)-lipoyl]-L-lysyl-[glycine-cleavage complex H protein] + glycine + H(+) = N(6)-[(R)-S(8)-aminomethyldihydrolipoyl]-L-lysyl-[glycine-cleavage complex H protein] + CO2
- GcvT, Glycine cleavage system protein T (aminomethyltransferase) (COG0404; EC 2.1.2.10): F1C58_RS12045 (WP_255461381.1, 373 aa)
  N(6)-[(R)-S(8)-aminomethyldihydrolipoyl]-L-lysyl-[protein] + (6S)-5,6,7,8-tetrahydrofolate = N(6)-[(R)-dihydrolipoyl]-L-lysyl-[protein] + (6R)-5,10-methylene-5,6,7,8-tetrahydrofolate + NH4(+)
- GcvH, Glycine cleavage system protein H (lipoate-binding) (COG0509): F1C58_RS12040 (WP_185201334.1, 123 aa)
- Lpd, Dihydrolipoyl dehydrogenase (COG1249; EC 1.8.1.4): F1C58_RS02865 (WP_185202520.1, 478 aa), F1C58_RS05225 (WP_185203172.1, 467 aa), F1C58_RS08630 (WP_185200738.1, 457 aa), F1C58_RS13935 (WP_255461127.1, 473 aa)
  N(6)-[(R)-dihydrolipoyl]-L-lysyl-[protein] + NAD(+) = N(6)-[(R)-lipoyl]-L-lysyl-[protein] + NADH + H(+)
